Protein biosynthesis > mRNA quality control > NGD No-Go Decay > Ribosome-associated Quality Control (RQC) complex
Oryza brachyantha, MapMan bin assignment (PLAZA 5.0)

Identifier: 17.3.3.2
Parent bin: Protein biosynthesis > mRNA quality control > NGD No-Go Decay
Child terms with annotated genes: Protein biosynthesis > mRNA quality control > NGD No-Go Decay > Ribosome-associated Quality Control (RQC) complex > E3 ubiquitin ligase component LTN1 (1); Protein biosynthesis > mRNA quality control > NGD No-Go Decay > Ribosome-associated Quality Control (RQC) complex > component RQC1 (1); Protein biosynthesis > mRNA quality control > NGD No-Go Decay > Ribosome-associated Quality Control (RQC) complex > component RQC2 (1)

Protein biosynthesis > mRNA quality control > NGD No-Go Decay > Ribosome-associated Quality Control (RQC) complex > E3 ubiquitin ligase component LTN1 (1):
LOC102707460

Protein biosynthesis > mRNA quality control > NGD No-Go Decay > Ribosome-associated Quality Control (RQC) complex > component RQC1 (1):
LOC102709593

Protein biosynthesis > mRNA quality control > NGD No-Go Decay > Ribosome-associated Quality Control (RQC) complex > component RQC2 (1):
- LOC102708859 (nuclear export mediator factor NEMF)
